Carbohydrate-active enzymes of one genome, by CAZy family (locus or protein name [GenBank protein]).
Glycoside Hydrolases (GH) in 50 proteins; GlycosylTransferases (GT) in 20 proteins; Carbohydrate Esterases (CE) in 3 proteins; Auxiliary Activitys (AA) in 1 proteins; Carbohydrate-Binding Modules (CBM) in 10 proteins

GH1 (11): M639_03075 [AGR07598.1]; M639_00965 [AGR07276.1]; M639_01185 [AGR07310.1]; M639_03025 [AGR07588.1]; M639_00885 [AGR07268.1]; M639_02500 [AGR07496.1]; M639_01130 [AGR07303.1]; M639_13055 [AGR09277.1]; M639_00645 [AGR07238.1]; M639_13955 [AGR09432.1]; M639_14815 [AGR09586.1]
GH3 (2): M639_08550 [AGR08525.1]; M639_02975 [AGR07581.1]
GH4 (2): M639_15080 [AGR09637.1]; M639_15005 [AGR09623.1]
GH13 (5): M639_02680 [AGR07527.1]; M639_03215 [AGR07623.1]; M639_11060 [AGR08973.1]; M639_01645 [AGR07379.1]; M639_13360 [AGR09330.1]
GH18 (1): M639_07765 [AGR08378.1]
GH18+CBM5 (1): M639_02010 [AGR07435.1]
GH23 (1): M639_14060 [AGR09450.1]
GH31 (2): M639_01650 [AGR07380.1]; M639_01655 [AGR07381.1]
GH31+CBM35 (1): M639_04795 [AGR07897.1]
GH31+CBM35+CBM35+CBM61 (1): M639_04805 [AGR07899.1]
GH38 (5): M639_07105 [AGR08255.1]; M639_03220 [AGR09768.1]; M639_00365 [AGR07191.1]; M639_07100 [AGR08254.1]; M639_00500 [AGR07214.1]
GH65 (2): M639_06550 [AGR08156.1]; M639_02715 [AGR07534.1]
GH73 (5): M639_11590 [AGR09033.1]; M639_03980 [AGR07757.1]; M639_06105 [AGR08078.1]; M639_12255 [AGR09130.1]; M639_11595 [AGR09034.1]
GH73+CBM50+CBM50+CBM50+CBM50 (1): M639_03440 (MurA) [AGR07664.1]
GH76 (1): M639_13810 [AGR10025.1]
GH94 (1): M639_08555 [AGR08526.1]
GH125 (2): M639_07110 [AGR08256.1]; M639_13830 [AGR09414.1]
GH126 (1): M639_07610 [AGR08349.1]
GH130 (1): M639_13350 [AGR09328.1]
GH140 (1): M639_12460 [AGR10005.1]
GH170 (1): M639_08605 [AGR08533.1]
GHnc (1): M639_11240 [AGR09941.1]
GT2 (8): M639_04235 [AGR07796.1]; M639_15040 [AGR09630.1]; M639_12980 [AGR10012.1]; M639_00120 [AGR09639.1]; M639_14205 [AGR09479.1]; M639_12180 [AGR09992.1]; M639_12185 [AGR09993.1]; M639_12235 [AGR09999.1]
GT4 (2): M639_04210 [AGR07791.1]; M639_04215 [AGR07792.1]
GT26 (1): M639_04385 [AGR07825.1]
GT28 (1): M639_07000 [AGR08236.1]
GT51 (2): M639_05975 [AGR08053.1]; M639_07715 [AGR08370.1]
GT108 (1): M639_13355 [AGR09329.1]
GT119 (5): M639_12280 [AGR09135.1]; M639_03465 [AGR07667.1]; M639_04890 [AGR07915.1]; M639_03470 [AGR07668.1]; M639_04885 [AGR07914.1]
CE4 (1): M639_00435 [AGR07202.1]
CE9 (2): M639_12865 [AGR09242.1]; M639_06615 [AGR08166.1]
AA10+CBM5+CBM5 (1): M639_04665 [AGR07876.1]
CBM34+GH13 (1): M639_06525 [AGR08151.1]
CBM50 (1): M639_13265 [AGR09313.1]
CBM50+CBM50 (2): M639_14775 [AGR09578.1]; M639_04380 [AGR07824.1]

Together, these records describe Listeria monocytogenes J2-031.